Pathway: Inositol phosphate metabolism - Styela clava (leathery sea squirt)
KEGG pathway sclv00562
Organism: Styela clava (leathery sea squirt) (Eukaryotes > Animals > other Chordates > Tunicates)
Derived from the reference map by orthology, which does not show that the pathway is active here.
Class: Metabolism > Carbohydrate metabolism

## Inositol phosphate metabolism, PI=> PIP2 => Ins(1,4,5)P3 => Ins(1,3,4,5)P4 (module M00130, complete in this genome)
1. 1-Phosphatidyl-D-myo-inositol => 1-Phosphatidyl-1D-myo-inositol 4-phosphate. ATP + 1-Phosphatidyl-D-myo-inositol <=> ADP + 1-Phosphatidyl-1D-myo-inositol 4-phosphate (R03361, EC 2.7.1.67). Catalysed by phosphatidylinositol 4-kinase A: 120344868; phosphatidylinositol 4-kinase B: 120337381.
2. 1-Phosphatidyl-1D-myo-inositol 4-phosphate => 1-Phosphatidyl-D-myo-inositol 4,5-bisphosphate. ATP + 1-Phosphatidyl-1D-myo-inositol 4-phosphate <=> ADP + 1-Phosphatidyl-D-myo-inositol 4,5-bisphosphate (R03469, EC 2.7.1.68). Catalysed by 1-phosphatidylinositol-4-phosphate 5-kinase: 120332894; phosphatidylinositol-4-phosphate 5-kinase-like protein 1: 120343890.
3. 1-Phosphatidyl-D-myo-inositol 4,5-bisphosphate => D-myo-Inositol 1,4,5-trisphosphate. 1-Phosphatidyl-D-myo-inositol 4,5-bisphosphate + H2O <=> D-myo-Inositol 1,4,5-trisphosphate + 1,2-Diacyl-sn-glycerol (R03435, EC 3.1.4.11). Catalysed by phosphatidylinositol phospholipase C, gamma-1: 120340574, 120341030; phosphatidylinositol phospholipase C, delta: 120330113, 120336479; phosphatidylinositol phospholipase C, beta: 120325777, 120336098; phosphatidylinositol phospholipase C, eta: 120327925.
4. D-myo-Inositol 1,4,5-trisphosphate => 1D-myo-Inositol 1,3,4,5-tetrakisphosphate. ATP + D-myo-Inositol 1,4,5-trisphosphate <=> ADP + 1D-myo-Inositol 1,3,4,5-tetrakisphosphate (R03433, EC 2.7.1.127). Catalysed by 1D-myo-inositol-triphosphate 3-kinase: 120327083.

## Inositol phosphate metabolism, Ins(1,3,4,5)P4 => Ins(1,3,4)P3 => myo-inositol (module M00131, complete in this genome)
1. 1D-myo-Inositol 1,3,4,5-tetrakisphosphate => 1D-myo-Inositol 1,3,4-trisphosphate. 1D-myo-Inositol 1,3,4,5-tetrakisphosphate + H2O <=> 1D-myo-Inositol 1,3,4-trisphosphate + Orthophosphate (R03430, EC 3.1.3.56). Catalysed by inositol polyphosphate 5-phosphatase INPP5A: 120338839; inositol polyphosphate 5-phosphatase INPP5J/K: 120342199.
2. 1D-myo-Inositol 1,3,4-trisphosphate => D-myo-Inositol 3,4-bisphosphate. 1D-myo-Inositol 1,3,4-trisphosphate + H2O <=> D-myo-Inositol 3,4-bisphosphate + Orthophosphate (R03427, EC 3.1.3.57). Catalysed by inositol polyphosphate 1-phosphatase: 120332331.
3. D-myo-Inositol 3,4-bisphosphate => 1D-myo-Inositol 3-phosphate. D-myo-Inositol 3,4-bisphosphate + H2O <=> 1D-myo-Inositol 3-phosphate + Orthophosphate (R04372, EC 3.1.3.66). Catalysed by inositol polyphosphate-4-phosphatase: 120341656.
4. 1D-myo-Inositol 3-phosphate => myo-Inositol. 1D-myo-Inositol 3-phosphate + H2O <=> myo-Inositol + Orthophosphate (R01187, EC 3.1.3.25). Catalysed by myo-inositol-1(or 4)-monophosphatase: 120337760.

## Inositol phosphate metabolism, Ins(1,3,4)P3 => phytate (module M00132, complete in this genome)
1. 1D-myo-Inositol 1,3,4-trisphosphate => 1D-myo-Inositol 1,3,4,6-tetrakisphosphate. ATP + 1D-myo-Inositol 1,3,4-trisphosphate <=> ADP + 1D-myo-Inositol 1,3,4,6-tetrakisphosphate (R03429, EC 2.7.1.159). Catalysed by inositol-1,3,4-trisphosphate 5/6-kinase / inositol-tetrakisphosphate 1-kinase: 120335626.
2. 1D-myo-Inositol 1,3,4,6-tetrakisphosphate => 1D-myo-Inositol 1,3,4,5,6-pentakisphosphate. ATP + 1D-myo-Inositol 1,3,4,6-tetrakisphosphate <=> ADP + 1D-myo-Inositol 1,3,4,5,6-pentakisphosphate (R03478, EC 2.7.1.140). Catalysed by inositol-polyphosphate multikinase: 120348086.
3. 1D-myo-Inositol 1,3,4,5,6-pentakisphosphate => Phytic acid. Phytic acid + ADP <=> 1D-myo-Inositol 1,3,4,5,6-pentakisphosphate + ATP (R05202, EC 2.7.1.158). Catalysed by inositol-pentakisphosphate 2-kinase: 120343226.

## Further reactions
* 1-Phosphatidyl-D-myo-inositol => Inositol 1-phosphate. 1-Phosphatidyl-D-myo-inositol + H2O <=> Inositol 1-phosphate + 1,2-Diacyl-sn-glycerol (R03332, EC 3.1.4.11). Catalysed by phosphatidylinositol phospholipase C, gamma-1: 120340574, 120341030; phosphatidylinositol phospholipase C, delta: 120330113, 120336479; phosphatidylinositol phospholipase C, beta: 120325777, 120336098; phosphatidylinositol phospholipase C, eta: 120327925.
* Inositol 1-phosphate => myo-Inositol. Inositol 1-phosphate + H2O <=> myo-Inositol + Orthophosphate (R01185, EC 3.1.3.25). Catalysed by myo-inositol-1(or 4)-monophosphatase: 120337760.
* myo-Inositol <=> 2,4,6/3,5-Pentahydroxycyclohexanone. myo-Inositol + NAD+ <=> 2,4,6/3,5-Pentahydroxycyclohexanone + NADH + H+ (R01183, EC 1.1.1.18). Catalysed by myo-inositol 2-dehydrogenase / D-chiro-inositol 1-dehydrogenase: 120326895, 120328540.
* 3-Oxopropanoate => Acetyl-CoA. 3-Oxopropanoate + CoA + NAD+ <=> Acetyl-CoA + CO2 + NADH + H+ (R00705, EC 1.2.1.18, 1.2.1.27). Catalysed by malonate-semialdehyde dehydrogenase (acetylating) / methylmalonate-semialdehyde dehydrogenase: 120325791, 120326090.
* 3-Oxopropanoate => Acetyl-CoA. 3-Oxopropanoate + CoA + NADP+ <=> Acetyl-CoA + CO2 + NADPH + H+ (R00706, EC 1.2.1.18). Catalysed by malonate-semialdehyde dehydrogenase (acetylating) / methylmalonate-semialdehyde dehydrogenase: 120325791, 120326090.
* Glycerone phosphate => D-Glyceraldehyde 3-phosphate. D-Glyceraldehyde 3-phosphate <=> Glycerone phosphate (R01015, EC 5.3.1.1). Catalysed by triosephosphate isomerase (TIM): 120331231.
* myo-Inositol => D-Glucuronate. myo-Inositol + Oxygen <=> D-Glucuronate + H2O (R01184, EC 1.13.99.1). Catalysed by inositol oxygenase: 120345718.
* myo-Inositol => 1-Phosphatidyl-D-myo-inositol. CDP-diacylglycerol + myo-Inositol <=> CMP + 1-Phosphatidyl-D-myo-inositol (R01802, EC 2.7.8.11). Catalysed by CDP-diacylglycerol--inositol 3-phosphatidyltransferase: 120327005, 120336340, 120337249, 120338974.
* 1-Phosphatidyl-D-myo-inositol => 1-Phosphatidyl-1D-myo-inositol 3-phosphate. ATP + 1-Phosphatidyl-D-myo-inositol <=> ADP + 1-Phosphatidyl-1D-myo-inositol 3-phosphate (R03362, EC 2.7.1.137, 2.7.1.154). Catalysed by phosphatidylinositol 3-kinase: 120339466; phosphatidylinositol-4-phosphate 3-kinase: 120333773.
* 1-Phosphatidyl-1D-myo-inositol 3-phosphate => 1-Phosphatidyl-D-myo-inositol. 1-Phosphatidyl-1D-myo-inositol 3-phosphate + H2O <=> 1-Phosphatidyl-D-myo-inositol + Orthophosphate (R03363, EC 3.1.3.67). Catalysed by phosphatidylinositol-3,4,5-trisphosphate 3-phosphatase and dual-specificity protein phosphatase PTEN: 120346935.
* Phosphatidylinositol-3,4,5-trisphosphate => 1-Phosphatidyl-D-myo-inositol 4,5-bisphosphate. Phosphatidylinositol-3,4,5-trisphosphate + H2O <=> 1-Phosphatidyl-D-myo-inositol 4,5-bisphosphate + Orthophosphate (R04513, EC 3.1.3.67). Catalysed by phosphatidylinositol-3,4,5-trisphosphate 3-phosphatase and dual-specificity protein phosphatase PTEN: 120346935.
* 1-Phosphatidyl-D-myo-inositol 4,5-bisphosphate => 1-Phosphatidyl-1D-myo-inositol 4-phosphate. 1-Phosphatidyl-D-myo-inositol 4,5-bisphosphate + H2O <=> 1-Phosphatidyl-1D-myo-inositol 4-phosphate + Orthophosphate (R04404, EC 3.1.3.36). Catalysed by inositol polyphosphate 5-phosphatase INPP5B/F: 120337385, 120337386; inositol polyphosphate 5-phosphatase INPP5E: 120344315; synaptojanin: 120338708, 120340199.
* 1-Phosphatidyl-1D-myo-inositol 4-phosphate => 1-Phosphatidyl-1D-myo-inositol 3,4-bisphosphate. ATP + 1-Phosphatidyl-1D-myo-inositol 4-phosphate <=> ADP + 1-Phosphatidyl-1D-myo-inositol 3,4-bisphosphate (R05795, EC 2.7.1.154). Catalysed by phosphatidylinositol-4-phosphate 3-kinase: 120333773.
* 1-Phosphatidyl-1D-myo-inositol 3,4-bisphosphate => 1-Phosphatidyl-1D-myo-inositol 3-phosphate. 1-Phosphatidyl-1D-myo-inositol 3,4-bisphosphate + H2O <=> 1-Phosphatidyl-1D-myo-inositol 3-phosphate + Orthophosphate (R07299, EC 3.1.3.66). Catalysed by inositol polyphosphate-4-phosphatase: 120341656.
* 1-Phosphatidyl-1D-myo-inositol 3-phosphate => 1-Phosphatidyl-1D-myo-inositol 3,5-bisphosphate. ATP + 1-Phosphatidyl-1D-myo-inositol 3-phosphate <=> ADP + 1-Phosphatidyl-1D-myo-inositol 3,5-bisphosphate (R05802, EC 2.7.1.150). Catalysed by 1-phosphatidylinositol-3-phosphate 5-kinase: 120347947.
* 1-Phosphatidyl-1D-myo-inositol 3,5-bisphosphate => 1-Phosphatidyl-1D-myo-inositol 5-phosphate. 1-Phosphatidyl-1D-myo-inositol 3,5-bisphosphate + H2O <=> 1-Phosphatidyl-1D-myo-inositol 5-phosphate + Orthophosphate (R10928, EC 3.1.3.95). Catalysed by myotubularin-related protein 1/2: 120340154; myotubularin-related protein 6/7/8: 120340521; myotubularin-related protein 14: 120338153.
* 1-Phosphatidyl-1D-myo-inositol 5-phosphate => 1-Phosphatidyl-D-myo-inositol 4,5-bisphosphate. ATP + 1-Phosphatidyl-1D-myo-inositol 5-phosphate <=> ADP + 1-Phosphatidyl-D-myo-inositol 4,5-bisphosphate (R05803, EC 2.7.1.149). Catalysed by 1-phosphatidylinositol-5-phosphate 4-kinase: 120341499.
* 1-Phosphatidyl-D-myo-inositol 4,5-bisphosphate => Phosphatidylinositol-3,4,5-trisphosphate. ATP + 1-Phosphatidyl-D-myo-inositol 4,5-bisphosphate <=> ADP + Phosphatidylinositol-3,4,5-trisphosphate (R04545, EC 2.7.1.153). Catalysed by phosphatidylinositol-4,5-bisphosphate 3-kinase catalytic subunit alpha/beta/delta: 120328286, 120328689; phosphatidylinositol-4,5-bisphosphate 3-kinase catalytic subunit gamma: 120346257.
* Phosphatidylinositol-3,4,5-trisphosphate => 1-Phosphatidyl-1D-myo-inositol 3,4-bisphosphate. Phosphatidylinositol-3,4,5-trisphosphate + H2O <=> 1-Phosphatidyl-1D-myo-inositol 3,4-bisphosphate + Orthophosphate (R09827, EC 3.1.3.36, 3.1.3.86). Catalysed by inositol polyphosphate 5-phosphatase INPP5B/F: 120337385, 120337386; phosphatidylinositol-3,4,5-trisphosphate 5-phosphatase 2: 120328982; inositol polyphosphate 5-phosphatase INPP5E: 120344315; synaptojanin: 120338708, 120340199.
* 1-Phosphatidyl-1D-myo-inositol 3,5-bisphosphate => 1-Phosphatidyl-1D-myo-inositol 3-phosphate. 1-Phosphatidyl-1D-myo-inositol 3,5-bisphosphate + H2O <=> 1-Phosphatidyl-1D-myo-inositol 3-phosphate + Orthophosphate (R12124, EC 3.1.3.-). Catalysed by phosphatidylinositol 3,5-bisphosphate 5-phosphatase: 120335627.
* D-myo-Inositol 1,4,5-trisphosphate => 1D-myo-Inositol 1,4-bisphosphate. D-myo-Inositol 1,4,5-trisphosphate + H2O <=> 1D-myo-Inositol 1,4-bisphosphate + Orthophosphate (R03394, EC 3.1.3.56). Catalysed by inositol polyphosphate 5-phosphatase INPP5A: 120338839; inositol polyphosphate 5-phosphatase INPP5J/K: 120342199.
* 1D-myo-Inositol 1,4-bisphosphate => myo-Inositol 4-phosphate. 1D-myo-Inositol 1,4-bisphosphate + H2O <=> myo-Inositol 4-phosphate + Orthophosphate (R03393, EC 3.1.3.57). Catalysed by inositol polyphosphate 1-phosphatase: 120332331.
* myo-Inositol 4-phosphate => myo-Inositol. myo-Inositol 4-phosphate + H2O <=> myo-Inositol + Orthophosphate (R01186, EC 3.1.3.25). Catalysed by myo-inositol-1(or 4)-monophosphatase: 120337760.
* D-myo-Inositol 1,4,5-trisphosphate => 1D-myo-Inositol 1,4,5,6-tetrakisphosphate. ATP + D-myo-Inositol 1,4,5-trisphosphate <=> ADP + 1D-myo-Inositol 1,4,5,6-tetrakisphosphate (R05800, EC 2.7.1.151). Catalysed by inositol-polyphosphate multikinase: 120348086.
* 1D-myo-Inositol 1,4,5,6-tetrakisphosphate => 1D-myo-Inositol 1,3,4,5,6-pentakisphosphate. ATP + 1D-myo-Inositol 1,4,5,6-tetrakisphosphate <=> ADP + 1D-myo-Inositol 1,3,4,5,6-pentakisphosphate (R05801, EC 2.7.1.151). Catalysed by inositol-polyphosphate multikinase: 120348086.
* 1D-myo-Inositol 1,3,4,5-tetrakisphosphate => D-myo-Inositol 1,4,5-trisphosphate. 1D-myo-Inositol 1,3,4,5-tetrakisphosphate + H2O <=> D-myo-Inositol 1,4,5-trisphosphate + Orthophosphate (R03434, EC 3.1.3.62). Catalysed by multiple inositol-polyphosphate phosphatase / 2,3-bisphosphoglycerate 3-phosphatase: 120330955, 120339681, 120348202.
* 1D-myo-Inositol 1,3,4-trisphosphate => 1D-myo-Inositol 1,3,4,5-tetrakisphosphate. ATP + 1D-myo-Inositol 1,3,4-trisphosphate <=> ADP + 1D-myo-Inositol 1,3,4,5-tetrakisphosphate (R03428, EC 2.7.1.159). Catalysed by inositol-1,3,4-trisphosphate 5/6-kinase / inositol-tetrakisphosphate 1-kinase: 120335626.
* Phytic acid => 1-Diphosinositol pentakisphosphate. ATP + Phytic acid <=> ADP + 1-Diphosinositol pentakisphosphate (R05799, EC 2.7.4.24). Catalysed by inositol-hexakisphosphate/diphosphoinositol-pentakisphosphate 1-kinase: 120325746.
* 1-Diphosinositol pentakisphosphate => 1D-myo-Inositol 1,5-bis(diphosphate) 2,3,4,6-tetrakisphosphate. ATP + 1-Diphosinositol pentakisphosphate <=> ADP + 1D-myo-Inositol 1,5-bis(diphosphate) 2,3,4,6-tetrakisphosphate (R10548, EC 2.7.4.21). Catalysed by inositol-hexakisphosphate 5-kinase: 120334103, 120336214, 120340968, 120344475.
* Phytic acid => 5-PP-InsP5. ATP + Phytic acid <=> ADP + 5-PP-InsP5 (R09087, EC 2.7.4.21). Catalysed by inositol-hexakisphosphate 5-kinase: 120334103, 120336214, 120340968, 120344475.
* 5-PP-InsP5 => 1D-myo-Inositol 1,5-bis(diphosphate) 2,3,4,6-tetrakisphosphate. ATP + 5-PP-InsP5 <=> ADP + 1D-myo-Inositol 1,5-bis(diphosphate) 2,3,4,6-tetrakisphosphate (R08964, EC 2.7.4.24). Catalysed by inositol-hexakisphosphate/diphosphoinositol-pentakisphosphate 1-kinase: 120325746.
* 1D-myo-Inositol 3,4,5,6-tetrakisphosphate <=> 1D-myo-Inositol 1,3,4,5,6-pentakisphosphate. ATP + 1D-myo-Inositol 3,4,5,6-tetrakisphosphate <=> ADP + 1D-myo-Inositol 1,3,4,5,6-pentakisphosphate (R03479, EC 2.7.1.134). Catalysed by inositol-1,3,4-trisphosphate 5/6-kinase / inositol-tetrakisphosphate 1-kinase: 120335626.
* 1D-chiro-Inositol <=> 1-Keto-D-chiro-inositol. 1D-chiro-Inositol + NAD+ <=> 1-Keto-D-chiro-inositol + NADH + H+ (R09951, EC 1.1.1.369). Catalysed by myo-inositol 2-dehydrogenase / D-chiro-inositol 1-dehydrogenase: 120326895, 120328540.

## Modules complete in this genome
* Inositol phosphate metabolism, PI=> PIP2 => Ins(1,4,5)P3 => Ins(1,3,4,5)P4 (M00130)
* Inositol phosphate metabolism, Ins(1,3,4,5)P4 => Ins(1,3,4)P3 => myo-inositol (M00131)
* Inositol phosphate metabolism, Ins(1,3,4)P3 => phytate (M00132)
